L-methionine biosynthesis via de novo pathway in Jannaschia helgolandensis

Class: Amino-acid biosynthesis. Proteins placed by automatic annotation (unreviewed entries).

Sub-pathway: L-homocysteine from O-succinyl-L-homoserine
Step 1 of 1. Genes: metZ (SAMN04488526_3131, A0A1H7RT38)
  O-succinyl-L-homoserine + hydrogen sulfide = L-homocysteine + succinate [RHEA:27826]

Sub-pathway: L-homoserine from L-aspartate
Step 1 of 3: aspartate kinase (EC 2.7.2.4). Genes: SAMN04488526_0773 (A0A1H7HQX5)
  L-aspartate + ATP = 4-phospho-L-aspartate + ADP [RHEA:23776]
Step 2 of 3: aspartate-semialdehyde dehydrogenase (EC 1.2.1.11). Genes: asd (SAMN04488526_0262, A0A1H7G6C7)
  L-aspartate 4-semialdehyde + phosphate + NADP(+) = 4-phospho-L-aspartate + NADPH + H(+) [RHEA:24284]

Sub-pathway: O-acetyl-L-homoserine from L-homoserine
Step 1 of 1: homoserine O-acetyltransferase (EC 2.3.1.31). Genes: metAA (SAMN04488526_2332, A0A1H7NWQ3)
  L-homoserine + acetyl-CoA = O-acetyl-L-homoserine + CoA [RHEA:13701]

Not placed at a step:
Other members. Genes: SAMN04488526_1699 (A0A1H7LDV4)
